Fatty acid biosynthesis in Rhizophagus irregularis DAOM 197198w

Class: Lipid metabolism. Proteins placed by automatic annotation (unreviewed entries).

Member: very-long-chain (3R)-3-hydroxyacyl-CoA dehydratase (EC 4.2.1.134). Genes: RirG_174230 (A0A015M2N1)
  a very-long-chain (3R)-3-hydroxyacyl-CoA = a very-long-chain (2E)-enoyl-CoA + H2O [RHEA:45812]
Member: very-long-chain 3-oxoacyl-CoA reductase (EC 1.1.1.330). Genes: RirG_220570 (A0A015IFK0)
  a very-long-chain (3R)-3-hydroxyacyl-CoA + NADP(+) = a very-long-chain 3-oxoacyl-CoA + NADPH + H(+) [RHEA:48680]
